Organism: Durio zibethinus
Source: MapMan bin assignment (PLAZA 5.0)

Genes assigned to this bin (2):
- Duzib133G1255
- Duzib138G0816

MapMan bin: Coenzyme metabolism > pyridoxalphosphate biosynthesis > salvage biosynthetic pathway > pyridoxal kinase (SNO1/SOS4)
Identifier: 7.7.2.1
Parent bin: Coenzyme metabolism > pyridoxalphosphate biosynthesis > salvage biosynthetic pathway
